One subsystem of KBase model GCF_000204925.1, a genome-scale metabolic model of Metallosphaera cuprina Ar-4: 9 reactions and 9 genes.
The model file names no subsystems; reactions are grouped by the subsystem or pathway that their identifiers have in BiGG, VMH, KEGG or MetaCyc, so a group may be only a fragment of its pathway.

1. Pyruvate:carbon-dioxide ligase (ADP-forming), EC 6.4.1.1
   ATP + Pyruvate + H2CO3 <-> ADP + Phosphate + Oxaloacetate + H+  (cytosol)
   Genes: MCUP_RS09105 or MCUP_RS09110

2. (S)-malate:NAD+ oxidoreductase, EC 1.1.1.299, 1.1.1.37
   NAD + L-Malate <-> NADH + Oxaloacetate + H+  (cytosol)
   Genes: MCUP_RS07675

3. acetyl-CoA:oxaloacetate C-acetyltransferase (thioester-hydrolysing), EC 2.3.3.1, 2.3.3.16, 2.3.3.3
   H2O + Acetyl-CoA + Oxaloacetate -> CoA + H+ + Citrate  (cytosol)
   Genes: MCUP_RS03640

4. citrate hydro-lyase (cis-aconitate-forming), EC 4.2.1.3, 4.2.1.4
   Citrate <-> H2O + cis-Aconitate  (cytosol)
   Genes: acnA [MCUP_RS03820]

5. isocitrate hydro-lyase (cis-aconitate-forming), EC 4.2.1.3
   Isocitrate <-> H2O + cis-Aconitate  (cytosol)
   Genes: acnA [MCUP_RS03820]

6. Succinate:CoA ligase (ADP-forming), EC 6.2.1.5
   ATP + CoA + Succinate <-> ADP + Phosphate + Succinyl-CoA  (cytosol)
   Genes: MCUP_RS03350 and sucD [MCUP_RS03355]

7. (S)-malate hydro-lyase (fumarate-forming), EC 4.2.1.2
   L-Malate <-> H2O + Fumarate  (cytosol)
   Genes: MCUP_RS03805

8. Isocitrate:NADP+ oxidoreductase (decarboxylating), EC 1.1.1.42
   NADP + Isocitrate <-> NADPH + H+ + Oxalosuccinate  (cytosol)
   Genes: MCUP_RS06665

9. oxalosuccinate carboxy-lyase (2-oxoglutarate-forming), EC 1.1.1.42, 4.1.1.-
   H+ + Oxalosuccinate -> CO2 + 2-Oxoglutarate  (cytosol)
   Genes: MCUP_RS06665

Genes: MCUP_RS06665, MCUP_RS09105, MCUP_RS09110, MCUP_RS07675, MCUP_RS03350, sucD, MCUP_RS03805, acnA, MCUP_RS03640

Subsystem: Citrate cycle (TCA cycle)